Acarbose and validamycin biosynthesis - Candidatus Nanosynbacter lyticus
KEGG pathway sox00525
Organism: Candidatus Nanosynbacter lyticus (Prokaryotes > Bacteria > Bacteria incertae sedis > Nanosynbacter)
The steps and any description are KEGG's general ones. This genome's genes are matched to them by orthology.
Class: Metabolism > Biosynthesis of other secondary metabolites

Reactions:
  D-Glucose 1-phosphate => dTDP-glucose. dTTP + D-Glucose 1-phosphate <=> Diphosphate + dTDP-glucose (R02328, EC 2.7.7.24). Catalysed by glucose-1-phosphate thymidylyltransferase: TM7x_03670.
  dTDP-glucose => dTDP-4-oxo-6-deoxy-D-glucose. dTDP-glucose <=> dTDP-4-oxo-6-deoxy-D-glucose + H2O (R06513, EC 4.2.1.46). Catalysed by dTDP-glucose 4,6-dehydratase: TM7x_03660.
